Carbon fixation pathways in prokaryotes in Clostridium cf. saccharolyticum K10
Subsystem of Path2Models BMID000000142265, a genome-scale metabolic model of Clostridium cf. saccharolyticum K10. It holds 17 reactions and 29 genes.
The model assigns no subsystems; reactions are grouped by the KEGG pathway of their KEGG reaction, so a group may be only a fragment of its pathway. Arrows are two-way because the pipeline did not curate directions.

reaction | equation | compartment | EC | gene rule | PMID
MNXR4502_i: acetyl-CoA:phosphate acetyltransferase | CoA + acetyl phosphate(2-) <-> acetyl-CoA(4-) + phosphate | intracellular | 2.3.1.8 | CLS_23730 or CLS_27760 | -
MNXR358_i: Acetyl-CoA:carbon-dioxide ligase (ADP-forming) | H(+) + malonyl-CoA(5-) + ADP + phosphate <-> acetyl-CoA(4-) + ATP + bicarbonate | intracellular | 6.4.1.2 | CLS_01820 or CLS_01850 | -
MNXR4112_i: Pyruvate:carbon-dioxide ligase (ADP-forming) | pyruvate + ATP + bicarbonate <-> H(+) + oxaloacetate + ADP + phosphate | intracellular | 6.4.1.1 | CLS_13260 or CLS_16240 or CLS_22680 or CLS_22690 | -
MNXR4381_i: phosphate:oxaloacetate carboxy-lyase (adding phosphate;phosphoenolpyruvate-forming) | H(+) + oxaloacetate + phosphate <-> CO(2) + H2O + phosphoenolpyruvate | intracellular | 4.1.1.31 | CLS_03950 | -
MNXR56605_i: pyruvate:ferredoxin 2-oxidoreductase (CoA-acetylating) | H(+) + CO(2) + reduced ferredoxin + acetyl-CoA(4-) <-> CoA + oxidized ferredoxin + pyruvate | intracellular | 1.2.7.-, 1.2.7.1 | CLS_24140 or CLS_03180 or CLS_16220 or CLS_23620 | -
MNXR4389_i: ATP:pyruvate,phosphate phosphotransferase | pyruvate + ATP + phosphate <-> H(+) + diphosphate(3-) + AMP + phosphoenolpyruvate | intracellular | 2.7.9.1 | CLS_30360 | -
MNXR4414_i: ATP:pyruvate,water phosphotransferase | H2O + pyruvate + ATP <-> 2 H(+) + AMP + phosphoenolpyruvate + phosphate | intracellular | 2.7.9.2 | CLS_04310 | -
MNXR389_i: acetyl-CoA:oxaloacetate C-acetyltransferase [(pro-S)-carboxymethyl-forming, ADP-phosphorylating] | CoA + citrate + ATP <-> acetyl-CoA(4-) + oxaloacetate + ADP + phosphate | intracellular | 2.3.3.8, 4.1.3.6 | CLS_26900 or CLS_26910 or CLS_26920 | -
MNXR390_i: ATP:acetate phosphotransferase | acetyl phosphate(2-) + ADP <-> acetate + ATP | intracellular | 2.7.2.1, 2.7.2.15 | CLS_27750 | -
MNXR55430_i: Succinate:(acceptor) oxidoreductase | H(+) + succinate(2-) + FAD <-> H(+) + FADH2 + fumarate(2-) | intracellular | 1.3.5.1, 1.3.99.1 | CLS_38290 | -
MNXR2338_i: (S)-malate hydro-lyase (fumarate-forming) | H2O + fumarate(2-) <-> (S)-malate | intracellular | 4.2.1.2 | CLS_05980 or CLS_05990 | -
MNXR3644_i: 5-methyltetrahydrofolate:NAD+ oxidoreductase | H(+) + NADH(2-) + (6R)-5,10-methylenetetrahydrofolate <-> 5-methyltetrahydrofolate(2-) + NAD(+) | intracellular | 1.5.1.20 | CLS_19120 | -
MNXR2899_i: (S)-3-Hydroxybutanoyl-CoA:NAD+ oxidoreductase | H(+) + NADH(2-) + acetoacetyl-CoA(4-) <-> (S)-3-hydroxybutanoyl-CoA(4-) + NAD(+) | intracellular | 1.1.1.157, 1.1.1.211, 1.1.1.35 | CLS_36810 | -
MNXR1863_i: (S)-3-Hydroxybutanoyl-CoA hydro-lyase | H2O + crotonoyl-CoA(4-) <-> (S)-3-hydroxybutanoyl-CoA(4-) | intracellular | 4.2.1.-, 4.2.1.116, 4.2.1.17, 4.2.1.55 | CLS_36800 | -
MNXR3642_i: 5,10-methylenetetrahydrofolate:NADP+ oxidoreductase | (6R)-5,10-methylenetetrahydrofolate + NADP(+) <-> (6R)-5,10-methenyltetrahydrofolate + NADPH | intracellular | 1.5.1.5 | CLS_33150 | -
MNXR3641_i: 5,10-Methenyltetrahydrofolate 5-hydrolase (decyclizing) | H2O + (6R)-5,10-methenyltetrahydrofolate <-> H(+) + 10-formyltetrahydrofolate(2-) | intracellular | 3.5.4.9, 6.3.4.3 | CLS_33150 | -
MNXR2319_i: Formate:tetrahydrofolate ligase (ADP-forming) | ATP + formate + (6S)-5,6,7,8-tetrahydrofolate <-> 10-formyltetrahydrofolate(2-) + ADP + phosphate | intracellular | 3.5.4.9, 6.3.4.3 | CLS_36930 or CLS_19470 or CLS_27880 | -

Genes: CLS_05980, CLS_05990, CLS_23730, CLS_27760, CLS_27750, CLS_30360, CLS_01820, CLS_01850, CLS_38290, CLS_19120, CLS_33150, CLS_36930, CLS_19470, CLS_27880, CLS_36800, CLS_24140, CLS_03180, CLS_16220, CLS_23620, CLS_36810, CLS_03950, CLS_13260, CLS_16240, CLS_22680, CLS_22690, CLS_04310, CLS_26900, CLS_26910, CLS_26920